# Bacterial secretion system - Klebsiella terrigena
KEGG pathway rtg03070
Organism: Klebsiella terrigena (Prokaryotes > Bacteria > Enterobacteria > Klebsiella)
Projected from a reference pathway through KEGG orthologs, so not all of it need apply to this organism.
Class: Environmental Information Processing > Membrane transport

Genes
tolC (NCTC13098_00896): Outer membrane protein tolC precursor [K12340]
pulD (NCTC13098_06111): Pullulanase secretion envelope pulD [K02453]
pulS (NCTC13098_06107): Pullulanase secretion protein pulS precursor [K02465]
outC (NCTC13098_06110): Pectic enzymes secretion protein outC [K02452]
epsF_2 (NCTC13098_06114): Cholera toxin secretion protein epsF [K02455]
pulG (NCTC13098_06115): Pullulanase secretion protein pulG [K02456]
gspH (NCTC13098_06116): Tfp pilus assembly protein FimT [K02457]
NCTC13098_06117: Tfp pilus assembly protein PilV [K02458]
NCTC13098_06120: Type II secretory pathway, component PulK [K02460]
epsL (NCTC13098_06121): Cholera toxin secretion protein epsL [K02461]
epsM (NCTC13098_06122): Cholera toxin secretion protein epsM [K02462]
epsE_1 (NCTC13098_06112): Type II traffic warden ATPase [K02454; EC 7.4.2.8]
outO_2 (NCTC13098_06124): Pectic enzymes secretion protein outO [K02464; EC 3.4.23.43, 2.1.1.-]
secD (NCTC13098_05832): preprotein translocase subunit SecD [K03072]
secF_2 (NCTC13098_05831): preprotein translocase subunit SecF [K03074]
secE (NCTC13098_06953): Preprotein translocase subunit SecE [K03073]
secY (NCTC13098_00523): preprotein translocase subunit SecY [K03076]
yajC (NCTC13098_05833): preprotein translocase subunit YajC [K03210]
yidC (NCTC13098_07237): Oxa1Ec [K03217]
secA_3 (NCTC13098_06194): preprotein translocase subunit SecA [K03070; EC 7.4.2.8]
secM (NCTC13098_06195): Secretion monitor precursor [K13301]
ftsY (NCTC13098_00370): Cell division protein FtsY [K03110]
secB (NCTC13098_00157): Protein-export protein SecB [K03071]
ffh (NCTC13098_01657): p48 [K03106; EC 3.6.5.4]
tatA (NCTC13098_06983): Sec-independent protein translocase protein TatA [K03116]
tatB (NCTC13098_06982): Sec-independent protein translocase protein TatB [K03117]
tatC (NCTC13098_06981): Sec-independent protein translocase protein TatC [K03118]
tatE (NCTC13098_05370): Sec-independent protein translocase protein TatE [K03425]
NCTC13098_02518: type IV secretion system lytic transglycosylase VirB1 [K03194]
NCTC13098_02517: TrbC/VIRB2 family [K03197]
NCTC13098_02515: P-type DNA transfer protein VirB5 [K03200]
ptlF (NCTC13098_02509): Pertussis toxin liberation protein F [K03204]
NCTC13098_02513: TrbL/VirB6 plasmid conjugal transfer protein [K03201]
NCTC13098_02508: Type IV secretory pathway, VirB10 components [K03195]
ptlC (NCTC13098_02516): Pertussis toxin liberation protein [K03199; EC 7.4.2.8]
